Toluene degradation in Aerococcus urinae (strain ACS-120-V-Col10a)
Subsystem of Path2Models BMID000000141559, a genome-scale metabolic model of Aerococcus urinae (strain ACS-120-V-Col10a). It holds 1 reaction and 1 gene.
The model assigns no subsystems; reactions are grouped by the KEGG pathway of their KEGG reaction, so a group may be only a fragment of its pathway. Arrows are two-way because the pipeline did not curate directions.

1. R05599, EC 4.2.1.-
   H2O + (E)-2-benzylidenesuccinyl-CoA(5-) <-> 2-carboxymethyl-3-hydroxyphenylpropionyl-CoA  (intracellular)
   Genes: MetaCyc_GI3R_116_MONOMER